Organism: Bradyrhizobium stylosanthis. Proteins placed by automatic annotation (unreviewed entries).

Member: thymidylate synthase (EC 2.1.1.45). Genes: thyA (FBZ96_10556, A0A560DMN8)
  dUMP + (6R)-5,10-methylene-5,6,7,8-tetrahydrofolate = 7,8-dihydrofolate + dTMP [RHEA:12104]

Pathway: dTTP biosynthesis (pyrimidine metabolism) in Bradyrhizobium stylosanthis.
